L-methionine biosynthesis via de novo pathway in Allobogoriella caseilytica

Class: Amino-acid biosynthesis. Proteins placed by automatic annotation (unreviewed entries).

Sub-pathway: L-homocysteine from O-succinyl-L-homoserine
Step 1 of 1. Genes: metZ (EDD31_0983, A0A3N2BBI8)
  O-succinyl-L-homoserine + hydrogen sulfide = L-homocysteine + succinate [RHEA:27826]

Sub-pathway: L-homoserine from L-aspartate
Step 1 of 3: aspartate kinase (EC 2.7.2.4). Genes: EDD31_1562 (A0A3N2BD81)
  L-aspartate + ATP = 4-phospho-L-aspartate + ADP [RHEA:23776]
Step 2 of 3: aspartate-semialdehyde dehydrogenase (EC 1.2.1.11). Genes: asd (EDD31_0328, A0A3N2B9R1)
  L-aspartate 4-semialdehyde + phosphate + NADP(+) = 4-phospho-L-aspartate + NADPH + H(+) [RHEA:24284]
Step 3 of 3: homoserine dehydrogenase (EC 1.1.1.3). Genes: EDD31_2169 (A0A3N2BF08)
  L-homoserine + NAD(+) = L-aspartate 4-semialdehyde + NADH + H(+) [RHEA:15757]
  L-homoserine + NADP(+) = L-aspartate 4-semialdehyde + NADPH + H(+) [RHEA:15761]

Sub-pathway: O-acetyl-L-homoserine from L-homoserine
Step 1 of 1: homoserine O-acetyltransferase (EC 2.3.1.31). Genes: metXA (EDD31_0823, A0A3N2BBC3)
  L-homoserine + acetyl-CoA = O-acetyl-L-homoserine + CoA [RHEA:13701]

Not placed at a step:
Other members. Genes: EDD31_2550 (A0A3N2BG04)
